Organism: Strongylus vulgaris. Proteins placed by automatic annotation (unreviewed entries).

Other members. Genes: SVUK_LOCUS14888 (A0A3P7J352), SVUK_LOCUS19298 (A0A3P7JFB9)

Pathway: S-adenosyl-L-methionine biosynthesis (amino-acid biosynthesis) in Strongylus vulgaris.
